# Atrazine degradation - Pseudanabaena galeata
KEGG pathway pgx00791
Organism: Pseudanabaena galeata (Prokaryotes > Bacteria > Cyanobacteriota > Pseudanabaena)
The steps and any description are KEGG's general ones. This genome's genes are matched to them by orthology.
Only part of this genome's gene assignments is listed here.
Class: Metabolism > Xenobiotics biodegradation and metabolism

[Reactions]
- Urea => CO2. Urea + H2O <=> CO2 + 2 Ammonia (R00131, EC 3.5.1.5). Catalysed by urease subunit alpha: ureC (OA858_06095); urease subunit beta: OA858_06105; urease subunit gamma: ureA (OA858_06110).
- Urea => HCO3-. Urea + 2 H2O <=> HCO3- + 2 Ammonia (R13420, EC 3.5.1.5). Catalysed by urease subunit alpha: ureC; urease subunit beta: OA858_06105; urease subunit gamma: ureA.
